Gut microbiome atlas model msp_1826: Histidine metabolism
Organism: unclassified Barnesiellaceae (metagenomic species pangenome msp_1826)
12 reactions.
The model file names no subsystems; reactions are grouped by the subsystem or pathway that their identifiers have in BiGG, VMH, KEGG or MetaCyc, so a group may be only a fragment of its pathway.

1. 1-(5-Phospho-D-ribosyl)-ATP:pyrophosphate phosphoribosyl-transferase, EC 2.4.2.17
   ATP + PRPP => PPi + Phosphoribosyl-ATP  (cytosol)

2. Phosphoribosyl-ATP pyrophosphohydrolase, EC 3.6.1.31
   H2O + Phosphoribosyl-ATP => PPi + Phosphoribosyl-AMP  (cytosol)

3. 1-(5-phospho-D-ribosyl)-AMP 1,6-hydrolase, EC 3.5.4.19
   H2O + Phosphoribosyl-AMP <=> phosphoribosylformiminoaicar-phosphate  (cytosol)

4. N-(5'-Phospho-D-ribosylformimino)-5-amino-1-, EC 5.3.1.16
   phosphoribosylformiminoaicar-phosphate <=> phosphoribulosylformimino-AICAR-phosphate  (cytosol)

5. Imidazole-glycerol-3-phosphate synthase, EC 2.4.2.-, 4.1.3.-, 4.3.2.10
   L-Glutamine + phosphoribulosylformimino-AICAR-phosphate => L-Glutamate + H+ + D-erythro-imidazol-glycerol-phosphate + AICAR  (cytosol)

6. 5-Amino-2-oxopentanoate:2-oxoglutarate aminotransferase, EC 2.6.1.9
   2-Oxoglutarate + L-histidinol-phosphate <=> L-Glutamate + imidazole acetol-phosphate  (cytosol)

7. D-erythro-1-(Imidazol-4-yl)glycerol 3-phosphate hydro-lyase, EC 4.2.1.19
   D-erythro-imidazol-glycerol-phosphate => H2O + imidazole acetol-phosphate  (cytosol)

8. Nalpha-(beta-alanyl)-L-histidine hydrolase, EC 3.4.13.3, 3.4.13.20
   H2O + Carnosine <=> beta-Alanine + L-Histidine  (cytosol)

9. L-Histidine ammonia-lyase, EC 4.3.1.3
   L-Histidine <=> NH3 + Urocanate  (cytosol)

10. 4-imidazolone-5-propanoate amidohydrolase, EC 3.5.2.7
   H2O + 4-Imidazolone-5-propanoate => N-Formimino-L-glutamate  (cytosol)

11. L-Histidinol-phosphate phosphohydrolase, EC 3.1.3.15
   H2O + L-histidinol-phosphate => Phosphate + H+ + L-Histidinol  (cytosol)

12. Imidazole acetaldehyde:NAD+ oxidoreductase, EC 1.2.1.3
   H2O + NAD + Imidazole acetaldehyde => NADH + 2 H+ + 4-Imidazoleacetate  (cytosol)